L-valine degradation in Pseudarthrobacter psychrotolerans

Class: Amino-acid degradation. Proteins placed by automatic annotation (unreviewed entries).

Member: 3-hydroxyisobutyrate dehydrogenase (EC 1.1.1.31). Genes: mmsB (GU243_18735, A0A6P1NV55)
  3-hydroxy-2-methylpropanoate + NAD(+) = 2-methyl-3-oxopropanoate + NADH + H(+) [RHEA:17681]
